A KEGG organism pathway
Organism: Mustela lutreola (European mink) (Eukaryotes > Animals > Mammals > Carnivora)
Derived from the reference map by orthology, which does not show that the pathway is active here.

Genes
  131823851: C-C chemokine receptor type 5 [K04180]
  CXCR4 (131826966): C-X-C chemokine receptor type 4 [K04189]
  CD4 (131838466): T-cell surface glycoprotein CD4 isoform X1 [K06454]
  CD209 (131823434): CD209 antigen isoform X1 [K06563]

The pathway described above: Virion - Human immunodeficiency virus - Mustela lutreola (European mink)
KEGG pathway mlk03260
Class: Genetic Information Processing > Information processing in viruses
